A KEGG organism pathway
Organism: Leishmania panamensis (Eukaryotes > Protists > Euglenozoa > Kinetoplasts)
Genes are placed on KEGG's reference pathway by orthology. The organism may not use every step.
Only part of this genome's gene assignments is listed here.

## Reactions
* 3-Phospho-D-glyceroyl phosphate => D-Glyceraldehyde 3-phosphate. D-Glyceraldehyde 3-phosphate + Orthophosphate + NAD+ <=> 3-Phospho-D-glyceroyl phosphate + NADH + H+ (R01061, EC 1.2.1.12). Catalysed by glyceraldehyde 3-phosphate dehydrogenase (phosphorylating): LPMP_344600.
* D-Glyceraldehyde 3-phosphate <=> Glycerone phosphate (R01015, EC 5.3.1.1). Catalysed by triosephosphate isomerase (TIM): LPMP_240830.
* D-Glyceraldehyde 3-phosphate + Glycerone phosphate => D-Fructose 1,6-bisphosphate. D-Fructose 1,6-bisphosphate <=> Glycerone phosphate + D-Glyceraldehyde 3-phosphate (R01068, EC 4.1.2.13). Catalysed by fructose-bisphosphate aldolase, class I: ALD (LPMP_351290).
* D-Fructose 1,6-bisphosphate => D-Fructose 6-phosphate. D-Fructose 1,6-bisphosphate + H2O <=> D-Fructose 6-phosphate + Orthophosphate (R00762, EC 3.1.3.11). Catalysed by fructose-1,6-bisphosphatase I: FBP (LPMP_041110).
* D-Erythrose 4-phosphate + Glycerone phosphate => Sedoheptulose 1,7-bisphosphate. Sedoheptulose 1,7-bisphosphate <=> Glycerone phosphate + D-Erythrose 4-phosphate (R01829, EC 4.1.2.13). Catalysed by fructose-bisphosphate aldolase, class I: ALD.
* D-Erythrose 4-phosphate + D-Fructose 6-phosphate => Sedoheptulose 7-phosphate + D-Glyceraldehyde 3-phosphate. Sedoheptulose 7-phosphate + D-Glyceraldehyde 3-phosphate <=> D-Erythrose 4-phosphate + D-Fructose 6-phosphate (R08575, EC 2.2.1.2). Catalysed by transaldolase: LPMP_160730.
* Oxaloacetate => (S)-Malate. (S)-Malate + NAD+ <=> Oxaloacetate + NADH + H+ (R00342, EC 1.1.1.37). Catalysed by malate dehydrogenase: CMDH (LPMP_283010); malate dehydrogenase: LPMP_190680, MMDH (LPMP_200180), LPMP_200190, LPMP_200200, LPMP_200210.
* Pyruvate <=> L-Alanine. L-Alanine + 2-Oxoglutarate <=> Pyruvate + L-Glutamate (R00258, EC 2.6.1.2). Catalysed by alanine transaminase: ALAT (LPMP_120630).
* Pyruvate => Phosphoenolpyruvate. ATP + Pyruvate + Orthophosphate <=> AMP + Phosphoenolpyruvate + Diphosphate (R00206, EC 2.7.9.1). Catalysed by pyruvate, orthophosphate dikinase: LPMP_111010.
* Oxaloacetate => Phosphoenolpyruvate. ATP + Oxaloacetate <=> ADP + Phosphoenolpyruvate + CO2 (R00341, EC 4.1.1.49). Catalysed by phosphoenolpyruvate carboxykinase (ATP): LPMP_271790.

This pathway is Carbon fixation in photosynthetic organisms - Leishmania panamensis.
KEGG pathway lpan00710
Class: Metabolism > Energy metabolism
